One subsystem of Path2Models BMID000000140938, a genome-scale metabolic model of Paramecium tetraurelia strain d4-2: 2 reactions and 3 genes.
The model assigns no subsystems; reactions are grouped by the KEGG pathway of their KEGG reaction, so a group may be only a fragment of its pathway. Arrows are two-way because the pipeline did not curate directions.

reaction | equation | compartment | EC | gene rule | PMID
(S)-3-hydroxyacyl-CoA:NAD+ oxidoreductase | H(+) + NADH(2-) + 3-oxoadipyl-CoA(5-) <=> 3-hydroxyadipyl-CoA + NAD(+) | intracellular | 1.1.1.157, 1.1.1.35 | GSPATT00024383001 or GSPATT00031585001 | -
(3S)-3-hydroxyacyl-CoA hydro-lyase | H2O + 2,3-didehydroadipoyl-CoA <=> 3-hydroxyadipyl-CoA | intracellular | 4.2.1.17 | GSPATT00037598001 | -

Subsystem: Caprolactam degradation